Pathway: Mismatch repair - Halomicronema hongdechloris
KEGG pathway hhg03430
Organism: Halomicronema hongdechloris (Prokaryotes > Bacteria > Cyanobacteriota > Halomicronema)
Genes are placed on KEGG's reference pathway by orthology. The organism may not use every step.
Only part of this genome's gene assignments is listed here.
Class: Genetic Information Processing > Replication and repair

[Genes]
  ligA (XM38_016220): DNA ligase (NAD+) [K01972; EC 6.5.1.2]
  dnaE_1 (XM38_045460): DNA polymerase III subunit alpha [K02337; EC 2.7.7.7]
  dnaE_2 (XM38_045490): DNA polymerase III subunit alpha [K02337; EC 2.7.7.7]
  dnaN (XM38_048750): DNA polymerase III subunit beta [K02338; EC 2.7.7.7]
  holA (XM38_025020): DNA polymerase III subunit delta [K02340; EC 2.7.7.7]
  holB (XM38_029440): DNA polymerase III subunit delta' [K02341; EC 2.7.7.7]
  dnaQ (XM38_011420): DNA polymerase III subunit epsilon [K02342; EC 2.7.7.7]
  dnaX (XM38_023310): DNA polymerase III subunit gamma/tau [K02343; EC 2.7.7.7]
  ssb_1 (XM38_000290): single-strand DNA-binding protein [K03111]
  ssb_3 (XM38_049660): single-strand DNA-binding protein [K03111]
  mutS_2 (XM38_042310): DNA mismatch repair protein MutS [K03555]
  mutL (XM38_026220): DNA mismatch repair protein MutL [K03572]
  pcrA (XM38_037240): ATP-dependent DNA helicase UvrD/PcrA/SRS2 [K03657; EC 5.6.2.4]
  uvrD_2 (XM38_042420): ATP-dependent DNA helicase UvrD/PcrA/SRS2 [K03657; EC 5.6.2.4]
  mbpA (XM38_047440): DNA adenine methylase [K06223; EC 2.1.1.72]
  mutS2 (XM38_021690): DNA mismatch repair protein MutS2 [K07456]
  recJ_1 (XM38_000170): single-stranded-DNA-specific exonuclease [K07462; EC 3.1.-.-]
  recJ_2 (XM38_047840): single-stranded-DNA-specific exonuclease [K07462; EC 3.1.-.-]
